A KEGG organism pathway
Organism: Fervidobacterium riparium (Prokaryotes > Bacteria > Thermotogota > Fervidobacterium)
Projected from a reference pathway through KEGG orthologs, so not all of it need apply to this organism.

## Reaction sequence 1
1) Pantothenate => D-4'-Phosphopantothenate. ATP + Pantothenate <=> ADP + D-4'-Phosphopantothenate (R03018, EC 2.7.1.33). Catalysed by type III pantothenate kinase: IB67_07085.
2) D-4'-Phosphopantothenate => (R)-4'-Phosphopantothenoyl-L-cysteine. CTP + D-4'-Phosphopantothenate + L-Cysteine <=> CMP + Diphosphate + (R)-4'-Phosphopantothenoyl-L-cysteine (R04231, EC 6.3.2.5). Catalysed by phosphopantothenoylcysteine decarboxylase / phosphopantothenate---cysteine ligase: IB67_10030.
3) (R)-4'-Phosphopantothenoyl-L-cysteine => Pantetheine 4'-phosphate. (R)-4'-Phosphopantothenoyl-L-cysteine <=> Pantetheine 4'-phosphate + CO2 (R03269, EC 4.1.1.36). Catalysed by phosphopantothenoylcysteine decarboxylase / phosphopantothenate---cysteine ligase: IB67_10030.
4) Pantetheine 4'-phosphate <=> Dephospho-CoA. ATP + Pantetheine 4'-phosphate <=> Diphosphate + Dephospho-CoA (R03035, EC 2.7.7.3). Catalysed by pantetheine-phosphate adenylyltransferase: coaD (IB67_04675).
5) Dephospho-CoA => CoA. ATP + Dephospho-CoA <=> ADP + CoA (R00130, EC 2.7.1.24). Catalysed by dephospho-CoA kinase: IB67_09970.

## Reaction sequence 2 (genes listed for only part of it)
1) L-Valine <=> 3-Methyl-2-oxobutanoic acid. L-Valine + 2-Oxoglutarate <=> 3-Methyl-2-oxobutanoic acid + L-Glutamate (R01214, EC 2.6.1.42). Catalysed by branched-chain amino acid aminotransferase: IB67_09010.
2) 3-Methyl-2-oxobutanoic acid => 2-Dehydropantoate. 5,10-Methylenetetrahydrofolate + 3-Methyl-2-oxobutanoic acid + H2O <=> Tetrahydrofolate + 2-Dehydropantoate (R01226, EC 2.1.2.11). Catalysed by 3-methyl-2-oxobutanoate hydroxymethyltransferase: IB67_02565.
3) 2-Dehydropantoate <=> (R)-Pantoate. Reaction R02472. No gene is listed for this step.
4) New starting compound: L-Aspartate => beta-Alanine. L-Aspartate <=> beta-Alanine + CO2 (R00489, EC 4.1.1.11). Catalysed by aspartate 1-decarboxylase: IB67_02755.
5) (R)-Pantoate + beta-Alanine => Pantothenate. ATP + (R)-Pantoate + beta-Alanine <=> AMP + Diphosphate + Pantothenate (R02473, EC 6.3.2.1). Catalysed by pantoate--beta-alanine ligase: IB67_00980.

## Further reactions
  Pantetheine 4'-phosphate <=> Dephospho-CoA. Dephospho-CoA + H2O <=> Pantetheine 4'-phosphate + AMP (R03036, EC 3.6.1.9). Catalysed by nucleoside triphosphate diphosphatase: IB67_08000.
  Pantetheine => Pantetheine 4'-phosphate. ATP + Pantetheine <=> ADP + Pantetheine 4'-phosphate (R02971, EC 2.7.1.33). Catalysed by type III pantothenate kinase: IB67_07085.
  N-((R)-Pantothenoyl)-L-cysteine => (R)-4'-Phosphopantothenoyl-L-cysteine. ATP + N-((R)-Pantothenoyl)-L-cysteine <=> ADP + (R)-4'-Phosphopantothenoyl-L-cysteine (R04391, EC 2.7.1.33). Catalysed by type III pantothenate kinase: IB67_07085.

The pathway described above: Pantothenate and CoA biosynthesis - Fervidobacterium riparium
KEGG pathway frr00770
Class: Metabolism > Metabolism of cofactors and vitamins

## Modules complete in this genome
  Coenzyme A biosynthesis, pantothenate => CoA (M00120)
